D-Amino acid metabolism - Paenisporosarcina antarctica
KEGG pathway panc00470
Organism: Paenisporosarcina antarctica (Prokaryotes > Bacteria > Bacilli > Paenisporosarcina)
Genes are placed on KEGG's reference pathway by orthology. The organism may not use every step.
Class: Metabolism > Metabolism of other amino acids

Reactions
* D-Ornithine <=> 5-Amino-2-oxopentanoic acid. D-Ornithine + 2-Oxo acid <=> 5-Amino-2-oxopentanoic acid + D-Amino acid (R02459, EC 2.6.1.21). Catalysed by D-alanine transaminase: dat (E2636_05595).
* D-Arginine <=> 5-Guanidino-2-oxopentanoate. D-Arginine + 2-Oxo acid <=> 5-Guanidino-2-oxopentanoate + D-Amino acid (R02924, EC 2.6.1.21). Catalysed by D-alanine transaminase: dat.
* L-Arginine <=> D-Arginine (R00567, EC 5.1.1.10). Catalysed by amino-acid racemase: E2636_02755.
* L-Alanine <=> D-Alanine (R00401, EC 5.1.1.1). Catalysed by alanine racemase: alr (E2636_02185).
* D-Alanine <=> Pyruvate. D-Alanine + 2-Oxoglutarate <=> Pyruvate + D-Glutamate (R01148, EC 2.6.1.21). Catalysed by D-alanine transaminase: dat.
* D-Alanine => D-Alanyl-D-alanine. ATP + 2 D-Alanine <=> ADP + Orthophosphate + D-Alanyl-D-alanine (R01150, EC 6.3.2.4). Catalysed by D-alanine-D-alanine ligase: E2636_02140.
* D-Alanine <=> Pyruvate. D-Amino acid + Pyruvate <=> 2-Oxo acid + D-Alanine (R01344, EC 2.6.1.21). Catalysed by D-alanine transaminase: dat.
* L-Aspartate <=> D-Aspartate (R00491, EC 5.1.1.13). Catalysed by aspartate racemase: E2636_03845.
* L-Glutamine <=> D-Glutamine (R00579, EC 5.1.1.10). Catalysed by amino-acid racemase: E2636_02755.
* D-Glutamine => D-Glutamate. D-Glutamine + H2O <=> D-Glutamate + Ammonia (R01579, EC 3.5.1.2). Catalysed by phosphoribosylformylglycinamidine synthase subunit PurQ / glutaminase: purQ (E2636_02585).
* D-Glutamate => UDP-N-acetylmuramoyl-L-alanyl-D-glutamate. ATP + UDP-N-acetylmuramoyl-L-alanine + D-Glutamate <=> ADP + Orthophosphate + UDP-N-acetylmuramoyl-L-alanyl-D-glutamate (R02783, EC 6.3.2.9). Catalysed by UDP-N-acetylmuramoylalanine--D-glutamate ligase: E2636_10510.
* N-Acetyl-D-glutamate <=> N-Acetyl-L-glutamate (R13097, EC 5.1.1.25). Catalysed by L-Ala-D/L-Glu epimerase / N-acetyl-D-glutamate racemase: E2636_14760, E2636_17380.
* L-Glutamate <=> D-Glutamate (R00260, EC 5.1.1.3). Catalysed by glutamate racemase: racE (E2636_06185).
* L-Serine <=> D-Serine (R00589, EC 5.1.1.10). Catalysed by amino-acid racemase: E2636_02755.
* D-Serine <=> Pyruvate. D-Serine <=> Pyruvate + Ammonia (R00221, EC 4.3.1.18). Catalysed by D-serine dehydratase: E2636_03725.
* L-Ornithine <=> D-Ornithine (R00672, EC 5.1.1.10). Catalysed by amino-acid racemase: E2636_02755.
* D-Phenylalanine <=> Phenylpyruvate. D-Phenylalanine + 2-Oxoglutarate <=> Phenylpyruvate + D-Glutamate (R01582, EC 2.6.1.21). Catalysed by D-alanine transaminase: dat.
* L-Cysteine <=> D-Cysteine (R00903, EC 5.1.1.10). Catalysed by amino-acid racemase: E2636_02755.
* D-Cysteine => Pyruvate. D-Cysteine + H2O <=> Hydrogen sulfide + Ammonia + Pyruvate (R01874, EC 4.4.1.15). Catalysed by D-cysteine desulfhydrase: E2636_12405, E2636_13050.
* LL-2,6-Diaminoheptanedioate <=> meso-2,6-Diaminoheptanedioate (R02735, EC 5.1.1.7). Catalysed by diaminopimelate epimerase: dapF (E2636_08500).
* meso-2,6-Diaminoheptanedioate => L-Lysine. meso-2,6-Diaminoheptanedioate <=> L-Lysine + CO2 (R00451, EC 4.1.1.20). Catalysed by diaminopimelate decarboxylase: lysA (E2636_09635).
* L-Lysine <=> D-Lysine (R00460, EC 5.1.1.10). Catalysed by amino-acid racemase: E2636_02755.
* D-Lysine => 6-Amino-2-oxohexanoate. D-Lysine + 2-Oxo acid <=> 6-Amino-2-oxohexanoate + D-Amino acid (R02851, EC 2.6.1.21). Catalysed by D-alanine transaminase: dat.
